Organism: Desulfohalobium retbaense DSM 5692. Proteins placed by automatic annotation (unreviewed entries).

Sub-pathway: 7,8-dihydrofolate from 2-amino-4-hydroxy-6-hydroxymethyl-7,8-dihydropteridine diphosphate and 4-aminobenzoate
Step 1 of 2: dihydropteroate synthase (EC 2.5.1.15). Genes: Dret_1726 (C8X3L3)
  (7,8-dihydropterin-6-yl)methyl diphosphate + 4-aminobenzoate = 7,8-dihydropteroate + diphosphate [RHEA:19949]

Not placed at a step:
Other members. Genes: Dret_1348 (C8X2I9)

Pathway: tetrahydrofolate biosynthesis (cofactor biosynthesis) in Desulfohalobium retbaense DSM 5692.
